A KEGG organism pathway
Organism: Roseicyclus marinus (Prokaryotes > Bacteria > Alphaproteobacteria > Roseicyclus)
Derived from the reference map by orthology, which does not show that the pathway is active here.

Reactions:
* 2-Fluorobenzoate => 2-Fluorocyclohexadiene-cis,cis-1,2-diol-1-carboxylate. 2-Fluorobenzoate + NADH + H+ + Oxygen <=> 2-Fluorocyclohexadiene-cis,cis-1,2-diol-1-carboxylate + NAD+ (R08100, EC 1.14.12.10). Catalysed by benzoate/toluate 1,2-dioxygenase subunit alpha: benA (MACH21_04280); benzoate/toluate 1,2-dioxygenase subunit beta: MACH21_04290; benzoate/toluate 1,2-dioxygenase reductase component: MACH21_04300.
* 2-Fluorobenzoate => 6-Fluorocyclohexadiene-cis,cis-1,2-diol-1-carboxylate. 2-Fluorobenzoate + NADH + H+ + Oxygen <=> 6-Fluorocyclohexadiene-cis,cis-1,2-diol-1-carboxylate + NAD+ (R08101, EC 1.14.12.10). Catalysed by benzoate/toluate 1,2-dioxygenase subunit alpha: benA; benzoate/toluate 1,2-dioxygenase subunit beta: MACH21_04290; benzoate/toluate 1,2-dioxygenase reductase component: MACH21_04300.
* 3-Fluorocatechol => 2-Fluoro-cis,cis-muconate. 3-Fluorocatechol + Oxygen <=> 2-Fluoro-cis,cis-muconate (R08114, EC 1.13.11.1). Catalysed by catechol 1,2-dioxygenase: MACH21_04380.
* 4-Fluorocatechol => 3-Fluoro-cis,cis-muconate. 4-Fluorocatechol + Oxygen <=> 3-Fluoro-cis,cis-muconate (R08115, EC 1.13.11.1). Catalysed by catechol 1,2-dioxygenase: MACH21_04380.
* 3-Fluoro-cis,cis-muconate <=> 4-Fluoromuconolactone (R08116, EC 5.5.1.1). Catalysed by muconate cycloisomerase: catB (MACH21_04270).
* 3-Fluorobenzoate => 3-Fluorocyclohexadiene-cis,cis-1,2-diol-1-carboxylate. 3-Fluorobenzoate + NADH + Oxygen + H+ <=> 3-Fluorocyclohexadiene-cis,cis-1,2-diol-1-carboxylate + NAD+ (R08108, EC 1.14.12.10). Catalysed by benzoate/toluate 1,2-dioxygenase subunit alpha: benA; benzoate/toluate 1,2-dioxygenase subunit beta: MACH21_04290; benzoate/toluate 1,2-dioxygenase reductase component: MACH21_04300.
* 3-Fluorocyclohexadiene-cis,cis-1,2-diol-1-carboxylate => 3-Fluorocatechol. 3-Fluorocyclohexadiene-cis,cis-1,2-diol-1-carboxylate + NAD+ <=> 3-Fluorocatechol + NADH + CO2 + H+ (R08111, EC 1.3.1.25). Catalysed by dihydroxycyclohexadiene carboxylate dehydrogenase: benD (MACH21_04310).
* 3-Fluorobenzoate => 5-Fluorocyclohexadiene-cis,cis-1,2-diol-1-carboxylate. 3-Fluorobenzoate + NADH + H+ + Oxygen <=> 5-Fluorocyclohexadiene-cis,cis-1,2-diol-1-carboxylate + NAD+ (R08109, EC 1.14.12.10). Catalysed by benzoate/toluate 1,2-dioxygenase subunit alpha: benA; benzoate/toluate 1,2-dioxygenase subunit beta: MACH21_04290; benzoate/toluate 1,2-dioxygenase reductase component: MACH21_04300.
* 5-Fluorocyclohexadiene-cis,cis-1,2-diol-1-carboxylate => 4-Fluorocatechol. 5-Fluorocyclohexadiene-cis,cis-1,2-diol-1-carboxylate + NAD+ <=> 4-Fluorocatechol + NADH + CO2 + H+ (R08112, EC 1.3.1.25). Catalysed by dihydroxycyclohexadiene carboxylate dehydrogenase: benD.
* 4-Fluorobenzoate => 4-Fluorocyclohexadiene-cis,cis-1,2-diol-1-carboxylate. 4-Fluorobenzoate + NADH + H+ + Oxygen <=> 4-Fluorocyclohexadiene-cis,cis-1,2-diol-1-carboxylate + NAD+ (R08110, EC 1.14.12.10). Catalysed by benzoate/toluate 1,2-dioxygenase subunit alpha: benA; benzoate/toluate 1,2-dioxygenase subunit beta: MACH21_04290; benzoate/toluate 1,2-dioxygenase reductase component: MACH21_04300.
* 4-Fluorocyclohexadiene-cis,cis-1,2-diol-1-carboxylate => 4-Fluorocatechol. 4-Fluorocyclohexadiene-cis,cis-1,2-diol-1-carboxylate + NAD+ <=> 4-Fluorocatechol + NADH + CO2 + H+ (R08113, EC 1.3.1.25). Catalysed by dihydroxycyclohexadiene carboxylate dehydrogenase: benD.

This pathway is Fluorobenzoate degradation - Roseicyclus marinus.
KEGG pathway rmai00364
Class: Metabolism > Xenobiotics biodegradation and metabolism
